Organism: Oropetium thomaeum
Source: MapMan bin assignment (PLAZA 5.0)

Genes assigned to this bin (3):
- Ot_Chr2_g16136
- Ot_Chr6_gn36845
- Ot_Chr9_g27325

MapMan bin: Amino acid metabolism > biosynthesis > shikimate family > tryptophan > indole-3-glycerol phosphate synthase
Identifier: 4.1.5.3.4
Parent bin: Amino acid metabolism > biosynthesis > shikimate family > tryptophan
